A KEGG organism pathway
Organism: Salinicoccus sp. HZC-1 (Prokaryotes > Bacteria > Bacilli > Salinicoccus)
Derived from the reference map by orthology, which does not show that the pathway is active here.
Only part of this genome's gene assignments is listed here.

[Reactions]
  L-Tyrosine => L-Tyrosyl-tRNA(Tyr). ATP + L-Tyrosine + tRNA(Tyr) <=> AMP + Diphosphate + L-Tyrosyl-tRNA(Tyr) (R02918, EC 6.1.1.1). Catalysed by tyrosyl-tRNA synthetase: tyrS (ACKRAT_08260).
  L-Arginine => L-Arginyl-tRNA(Arg). ATP + L-Arginine + tRNA(Arg) <=> AMP + Diphosphate + L-Arginyl-tRNA(Arg) (R03646, EC 6.1.1.19). Catalysed by arginyl-tRNA synthetase: argS (ACKRAT_13535).
  L-Asparagine => L-Asparaginyl-tRNA(Asn). ATP + L-Asparagine + tRNA(Asn) <=> AMP + Diphosphate + L-Asparaginyl-tRNA(Asn) (R03648, EC 6.1.1.22). Catalysed by asparaginyl-tRNA synthetase: asnS (ACKRAT_07185).
  L-Asparaginyl-tRNA(Asn) => L-Aspartyl-tRNA(Asn). L-Asparaginyl-tRNA(Asn) + L-Glutamate + Orthophosphate + ADP <=> L-Aspartyl-tRNA(Asn) + L-Glutamine + ATP + H2O (R04212, EC 6.3.5.6). Catalysed by aspartyl-tRNA(Asn)/glutamyl-tRNA(Gln) amidotransferase subunit B: gatB (ACKRAT_10405); aspartyl-tRNA(Asn)/glutamyl-tRNA(Gln) amidotransferase subunit C: gatC (ACKRAT_10415).
  L-Cysteine => L-Cysteinyl-tRNA(Cys). ATP + L-Cysteine + tRNA(Cys) <=> AMP + Diphosphate + L-Cysteinyl-tRNA(Cys) (R03650, EC 6.1.1.16). Catalysed by cysteinyl-tRNA synthetase: cysS (ACKRAT_13780).
  L-Glutamate => L-Glutamyl-tRNA(Gln). ATP + L-Glutamate + tRNA(Gln) <=> AMP + Diphosphate + L-Glutamyl-tRNA(Gln) (R03651, EC 6.1.1.24). Catalysed by nondiscriminating glutamyl-tRNA synthetase: gltX (ACKRAT_13790).
  Glutaminyl-tRNA => L-Glutamyl-tRNA(Gln). Glutaminyl-tRNA + L-Glutamate + Orthophosphate + ADP <=> L-Glutamyl-tRNA(Gln) + L-Glutamine + ATP + H2O (R03905, EC 6.3.5.7). Catalysed by aspartyl-tRNA(Asn)/glutamyl-tRNA(Gln) amidotransferase subunit B: gatB; aspartyl-tRNA(Asn)/glutamyl-tRNA(Gln) amidotransferase subunit C: gatC.
  L-Histidine => L-Histidyl-tRNA(His). ATP + L-Histidine + tRNA(His) <=> AMP + Diphosphate + L-Histidyl-tRNA(His) (R03655, EC 6.1.1.21). Catalysed by histidyl-tRNA synthetase: hisS (ACKRAT_06030).
  L-Isoleucine => L-Isoleucyl-tRNA(Ile). ATP + L-Isoleucine + tRNA(Ile) <=> AMP + Diphosphate + L-Isoleucyl-tRNA(Ile) (R03656, EC 6.1.1.5). Catalysed by isoleucyl-tRNA synthetase: ileS (ACKRAT_05040).
  L-Leucine => L-Leucyl-tRNA. ATP + L-Leucine + tRNA(Leu) <=> AMP + Diphosphate + L-Leucyl-tRNA (R03657, EC 6.1.1.4). Catalysed by leucyl-tRNA synthetase: leuS (ACKRAT_08420).
  L-Lysine => L-Lysyl-tRNA. ATP + L-Lysine + tRNA(Lys) <=> AMP + Diphosphate + L-Lysyl-tRNA (R03658, EC 6.1.1.6). Catalysed by lysyl-tRNA synthetase, class II: lysS (ACKRAT_13995).
  L-Methionyl-tRNA + 10-Formyltetrahydrofolate <=> Tetrahydrofolate + N-Formylmethionyl-tRNA (R03940, EC 2.1.2.9). Catalysed by methionyl-tRNA formyltransferase: fmt (ACKRAT_05160).
  L-Phenylalanine => L-Phenylalanyl-tRNA(Phe). ATP + L-Phenylalanine + tRNA(Phe) <=> AMP + Diphosphate + L-Phenylalanyl-tRNA(Phe) (R03660, EC 6.1.1.20). Catalysed by phenylalanyl-tRNA synthetase alpha chain: pheS (ACKRAT_07835); phenylalanyl-tRNA synthetase beta chain: pheT (ACKRAT_07830).
  L-Serine => L-Seryl-tRNA(Ser). ATP + L-Serine + tRNA(Ser) <=> AMP + Diphosphate + L-Seryl-tRNA(Ser) (R03662, EC 6.1.1.11). Catalysed by seryl-tRNA synthetase: serS (ACKRAT_00055).
  L-Threonine => L-Threonyl-tRNA(Thr). ATP + L-Threonine + tRNA(Thr) <=> AMP + Diphosphate + L-Threonyl-tRNA(Thr) (R03663, EC 6.1.1.3). Catalysed by threonyl-tRNA synthetase: thrS (ACKRAT_07870).
  L-Tryptophan => L-Tryptophanyl-tRNA(Trp). ATP + L-Tryptophan + tRNA(Trp) <=> AMP + Diphosphate + L-Tryptophanyl-tRNA(Trp) (R03664, EC 6.1.1.2). Catalysed by tryptophanyl-tRNA synthetase: trpS (ACKRAT_03060).
  L-Aspartate => L-Aspartyl-tRNA(Asp). tRNA(Asp) + L-Aspartate + ATP <=> L-Aspartyl-tRNA(Asp) + Diphosphate + AMP (R05577, EC 6.1.1.12). Catalysed by aspartyl-tRNA synthetase: aspS (ACKRAT_06035).
  L-Glutamate => L-Glutamyl-tRNA(Glu). tRNA(Glu) + L-Glutamate + ATP <=> L-Glutamyl-tRNA(Glu) + Diphosphate + AMP (R05578, EC 6.1.1.24). Catalysed by nondiscriminating glutamyl-tRNA synthetase: gltX.
  L-Serine => L-Seryl-tRNA(Sec). ATP + L-Serine + tRNA(Sec) <=> AMP + Diphosphate + L-Seryl-tRNA(Sec) (R08218, EC 6.1.1.11). Catalysed by seryl-tRNA synthetase: serS.

[Other genes on the map]
  ACKRAT_09875: tRNA-His [K14226]

Name of this pathway: Aminoacyl-tRNA biosynthesis - Salinicoccus sp. HZC-1
KEGG pathway sahz00970
Class: Genetic Information Processing > Translation
